Glycogen biosynthesis in Streptomyces olivochromogenes

Class: Glycan biosynthesis. Proteins placed by automatic annotation (unreviewed entries).

Member: glucose-1-phosphate adenylyltransferase (EC 2.7.7.27). Genes: glgC (SO3561_00683, A0A250V4V8)
  alpha-D-glucose 1-phosphate + ATP + H(+) = ADP-alpha-D-glucose + diphosphate [RHEA:12120]
Member: maltokinase (EC 2.7.1.175). Genes: SO3561_10587 (A0A286TT12), SO3561_10595 (A0A286TT38)
  D-maltose + ATP = alpha-maltose 1-phosphate + ADP + H(+) [RHEA:31915]
